UMP biosynthesis via de novo pathway in Mycolicibacterium rhodesiae NBB3

Class: Pyrimidine metabolism. Proteins placed by automatic annotation (unreviewed entries).

Sub-pathway: (S)-dihydroorotate from bicarbonate
Step 1 of 3: carbamoyl-phosphate synthase (glutamine-hydrolyzing) (EC 6.3.5.5); glutaminase (EC 3.5.1.2). Genes: carA (MycrhN_5376, G8RHI0)
  hydrogencarbonate + L-glutamine + 2 ATP + H2O = carbamoyl phosphate + L-glutamate + 2 ADP + phosphate + 2 H(+) [RHEA:18633]
  L-glutamine + H2O = L-glutamate + NH4(+) [RHEA:15889]
Step 1 of 3: carbamoyl-phosphate synthase (glutamine-hydrolyzing) (EC 6.3.5.5); carbamoyl-phosphate synthase (ammonia) (EC 6.3.4.16). Genes: carB (MycrhN_5375, G8RHH9)
  hydrogencarbonate + L-glutamine + 2 ATP + H2O = carbamoyl phosphate + L-glutamate + 2 ADP + phosphate + 2 H(+) [RHEA:18633]
  hydrogencarbonate + NH4(+) + 2 ATP = carbamoyl phosphate + 2 ADP + phosphate + 2 H(+) [RHEA:18029]
Step 2 of 3: aspartate carbamoyltransferase (EC 2.1.3.2). Genes: pyrB (MycrhN_5379, G8RHI3)
  carbamoyl phosphate + L-aspartate = N-carbamoyl-L-aspartate + phosphate + H(+) [RHEA:20013]
Step 3 of 3: dihydroorotase (EC 3.5.2.3). Genes: pyrC (MycrhN_5378, G8RHI2)
  (S)-dihydroorotate + H2O = N-carbamoyl-L-aspartate + H(+) [RHEA:24296]

Sub-pathway: orotate from (S)-dihydroorotate (quinone route)
Step 1 of 1: dihydroorotate dehydrogenase (quinone) (EC 1.3.5.2). Genes: pyrD (MycrhN_5138, G8RWW8)
  (S)-dihydroorotate + a quinone = orotate + a quinol [RHEA:30187]

Sub-pathway: UMP from orotate
Step 1 of 2: orotate phosphoribosyltransferase (EC 2.4.2.10). Genes: pyrE (MycrhN_1634, G8RJ61)
  orotidine 5'-phosphate + diphosphate = orotate + 5-phospho-alpha-D-ribose 1-diphosphate [RHEA:10380]
Step 2 of 2: orotidine-5'-phosphate decarboxylase (EC 4.1.1.23). Genes: pyrF (MycrhN_5374, G8RHH8)
  orotidine 5'-phosphate + H(+) = UMP + CO2 [RHEA:11596]

Not placed at a step:
Other members. Genes: MycrhN_0031 (G8RXZ0)
